Gemmobacter-aquarius (paromita98/RECONSTRUCTION-OF-GENOME-SCALE-METABOLIC-MODEL): L-tryptophan degradation VIII (to tryptophol)
Organism: Paragemmobacter aquarius
3 reactions and 3 genes.

1. L-Tryptophan:2-oxoglutarate aminotransferase, EC 2.6.1.1, 2.6.1.57, 2.6.1.27
   2-Oxoglutarate + L-Tryptophan <=> L-Glutamate + Indolepyruvate  (cytosol)
   Genes: NZ_CP028918_1_2445599_2446780 or NZ_CP028918_1_351560_352732

2. 5-Hydroxy-L-tryptophan:2-oxoglutarate aminotransferase, EC 2.6.1.1, 2.6.1.57, 2.6.1.27
   2-Oxoglutarate + 5-Hydroxy-L-tryptophan <=> L-Glutamate + 5-Hydroxyindolepyruvate  (cytosol)
   Genes: NZ_CP028918_1_2445599_2446780 or NZ_CP028918_1_351560_352732

3. 3-(indol-3-yl)pyruvate carboxy-lyase [(2-indol-3-yl)acetaldehyde-forming], EC 4.1.1.43
   H+ + Indolepyruvate => CO2 + Indoleacetaldehyde  (cytosol)
   Genes: NZ_CP028918_1_1259404_1258400

Genes: NZ_CP028918_1_2445599_2446780, NZ_CP028918_1_351560_352732, NZ_CP028918_1_1259404_1258400